Organism: Arcobacter arenosus. Proteins placed by automatic annotation (unreviewed entries).

Member: thymidylate synthase (EC 2.1.1.45). Genes: thyA (FDK22_07260, A0A5R8Y1K3)
  dUMP + (6R)-5,10-methylene-5,6,7,8-tetrahydrofolate = 7,8-dihydrofolate + dTMP [RHEA:12104]

Pathway: dTTP biosynthesis (pyrimidine metabolism) in Arcobacter arenosus.
